Vitamin B6 metabolism - Pyrenophora tritici-repentis
KEGG pathway ptrr00750
Organism: Pyrenophora tritici-repentis (Eukaryotes > Fungi > Ascomycetes > Dothideomycetes)
Genes are placed on KEGG's reference pathway by orthology. The organism may not use every step.
Class: Metabolism > Metabolism of cofactors and vitamins

[Reactions]
2-Oxo-3-hydroxy-4-phosphobutanoate <=> O-Phospho-4-hydroxy-L-threonine. O-Phospho-4-hydroxy-L-threonine + 2-Oxoglutarate <=> 2-Oxo-3-hydroxy-4-phosphobutanoate + L-Glutamate (R05085, EC 2.6.1.52). Catalysed by phosphoserine aminotransferase: PtrM4_095900 (6341957).
Pyridoxine phosphate => Pyridoxal phosphate. Pyridoxine phosphate + Oxygen <=> Hydrogen peroxide + Pyridoxal phosphate (R00278, EC 1.4.3.5). Catalysed by pyridoxamine 5'-phosphate oxidase: PtrM4_034440 (6347258).
D-Ribose 5-phosphate + D-Glyceraldehyde 3-phosphate + L-Glutamine => Pyridoxal phosphate. D-Ribose 5-phosphate + D-Glyceraldehyde 3-phosphate + L-Glutamine <=> Pyridoxal phosphate + L-Glutamate + 3 H2O + Orthophosphate (R10089, EC 4.3.3.6). Catalysed by pyridoxal 5'-phosphate synthase pdxS subunit: PtrM4_014630 (6339199); pyridoxal 5'-phosphate synthase pdxT subunit: PtrM4_007070 (6340364).
O-Phospho-4-hydroxy-L-threonine => 4-Hydroxy-L-threonine. O-Phospho-4-hydroxy-L-threonine + H2O <=> 4-Hydroxy-L-threonine + Orthophosphate (R05086, EC 4.2.3.1). Catalysed by threonine synthase: PtrM4_012490 (6340144).
Pyridoxine <=> Pyridoxal. Pyridoxine + NADP+ <=> Pyridoxal + NADPH + H+ (R01708, EC 1.1.1.65). Catalysed by pyridoxine 4-dehydrogenase: PtrM4_008170 (6339067).
Pyridoxal => Pyridoxal phosphate. ATP + Pyridoxal <=> ADP + Pyridoxal phosphate (R00174, EC 2.7.1.35). Catalysed by pyridoxine kinase: PtrM4_135640 (6346342).
Pyridoxine <=> Pyridoxal. Pyridoxine + Oxygen <=> Pyridoxal + Hydrogen peroxide (R01711, EC 1.4.3.5). Catalysed by pyridoxamine 5'-phosphate oxidase: PtrM4_034440.
Pyridoxine => Pyridoxine phosphate. ATP + Pyridoxine <=> ADP + Pyridoxine phosphate (R01909, EC 2.7.1.35). Catalysed by pyridoxine kinase: PtrM4_135640.
Pyridoxamine phosphate => Pyridoxal phosphate. Pyridoxamine phosphate + H2O + Oxygen <=> Pyridoxal phosphate + Ammonia + Hydrogen peroxide (R00277, EC 1.4.3.5). Catalysed by pyridoxamine 5'-phosphate oxidase: PtrM4_034440.
Pyridoxamine <=> Pyridoxal. Pyridoxamine + H2O + Oxygen <=> Pyridoxal + Ammonia + Hydrogen peroxide (R01710, EC 1.4.3.5). Catalysed by pyridoxamine 5'-phosphate oxidase: PtrM4_034440.
Pyridoxamine => Pyridoxamine phosphate. ATP + Pyridoxamine <=> ADP + Pyridoxamine phosphate (R02493, EC 2.7.1.35). Catalysed by pyridoxine kinase: PtrM4_135640.

[Modules complete in this genome]
Pyridoxal phosphate biosynthesis, R5P + glyceraldehyde-3P + glutamine => pyridoxal-P (M00916)
